# Chloroalkane and chloroalkene degradation - Flavobacterium collinsii
KEGG pathway fcs00625
Organism: Flavobacterium collinsii (Prokaryotes > Bacteria > Bacteroidota > Flavobacterium)
Derived from the reference map by orthology, which does not show that the pathway is active here.
Class: Metabolism > Xenobiotics biodegradation and metabolism

[Reactions]
- Chloroacetaldehyde => Chloroacetic acid. Chloroacetaldehyde + NAD+ + H2O <=> Chloroacetic acid + NADH + H+ (R05286, EC 1.2.1.3). Catalysed by aldehyde dehydrogenase (NAD+): aldH (TRV642_4391).
- trans-3-Chloroallyl aldehyde => trans-3-Chloroacrylic acid. trans-3-Chloroallyl aldehyde + H2O <=> trans-3-Chloroacrylic acid + 2 H+ (R05237, EC 1.2.1.3). Catalysed by aldehyde dehydrogenase (NAD+): aldH.
- cis-3-Chloroallyl aldehyde => cis-3-Chloroacrylic acid. cis-3-Chloroallyl aldehyde + H2O <=> cis-3-Chloroacrylic acid + 2 H+ (R05238, EC 1.2.1.3). Catalysed by aldehyde dehydrogenase (NAD+): aldH.
